Coenzyme A biosynthesis in Amycolatopsis rhizosphaerae

Class: Cofactor biosynthesis. Proteins placed by automatic annotation (unreviewed entries).

Sub-pathway: CoA from (R)-pantothenate
Step 1 of 5: pantothenate kinase (EC 2.7.1.33). Genes: coaX (FNH05_22950, A0A558BX71), coaA (FNH05_00205, A0A558DPM9)
  (R)-pantothenate + ATP = (R)-4'-phosphopantothenate + ADP + H(+) [RHEA:16373]
Step 3 of 5: phosphopantothenoylcysteine decarboxylase (EC 4.1.1.36); phosphopantothenate--cysteine ligase (CTP) (EC 6.3.2.5). Genes: coaBC (FNH05_17495, A0A558CJA8)
  N-[(R)-4-phosphopantothenoyl]-L-cysteine + H(+) = (R)-4'-phosphopantetheine + CO2 [RHEA:16793]
  (R)-4'-phosphopantothenate + L-cysteine + CTP = N-[(R)-4-phosphopantothenoyl]-L-cysteine + CMP + diphosphate + H(+) [RHEA:19397]
Step 4 of 5: pantetheine-phosphate adenylyltransferase (EC 2.7.7.3). Genes: coaD (FNH05_15215, A0A558CRC1)
  (R)-4'-phosphopantetheine + ATP + H(+) = 3'-dephospho-CoA + diphosphate [RHEA:19801]
Step 5 of 5: dephospho-CoA kinase (EC 2.7.1.24). Genes: coaE (FNH05_05350, A0A558DE91)
  3'-dephospho-CoA + ATP = ADP + CoA + H(+) [RHEA:18245]
